A KEGG organism pathway
Organism: Sciurus vulgaris (Eurasian red squirrel)
Derived from the reference map by orthology, which does not show that the pathway is active here.
Only part of this genome's gene assignments is listed here.

Reaction sequence 1 (genes listed for only part of it)
1) Uracil <=> 5,6-Dihydrouracil. 5,6-Dihydrouracil + NADP+ <=> Uracil + NADPH + H+ (R00978, EC 1.3.1.2). Catalysed by dihydropyrimidine dehydrogenase (NADP+): DPYD (306640826).
2) 5,6-Dihydrouracil <=> 3-Ureidopropionate. Reaction R02269.
3) 3-Ureidopropionate => beta-Alanine. 3-Ureidopropionate + H2O <=> beta-Alanine + CO2 + Ammonia (R00905, EC 3.5.1.6). Catalysed by beta-ureidopropionase: UPB1 (306668432).
4) New starting compound: Thymine <=> (R)-5,6-Dihydrothymine. (R)-5,6-Dihydrothymine + NADP+ <=> Thymine + NADPH + H+ (R01415, EC 1.3.1.2). Catalysed by dihydropyrimidine dehydrogenase (NADP+): DPYD.
5) (R)-5,6-Dihydrothymine <=> (R)-3-Ureidoisobutyrate. Reaction R03055.
6) (R)-3-Ureidoisobutyrate => (R)-3-Amino-2-methylpropanoate. (R)-3-Ureidoisobutyrate + H2O <=> (R)-3-Amino-2-methylpropanoate + CO2 + Ammonia (R04666, EC 3.5.1.6). Catalysed by beta-ureidopropionase: UPB1.

Further reactions
- L-Glutamine => Carbamoyl phosphate. 2 ATP + L-Glutamine + HCO3- + H2O <=> 2 ADP + Orthophosphate + L-Glutamate + Carbamoyl phosphate (R00575, EC 6.3.5.5). Catalysed by carbamoyl-phosphate synthase / aspartate carbamoyltransferase / dihydroorotase: CAD (306644025).
- Carbamoyl phosphate => N-Carbamoyl-L-aspartate. Carbamoyl phosphate + L-Aspartate <=> Orthophosphate + N-Carbamoyl-L-aspartate (R01397, EC 2.1.3.2). Catalysed by carbamoyl-phosphate synthase / aspartate carbamoyltransferase / dihydroorotase: CAD.
- N-Carbamoyl-L-aspartate <=> (S)-Dihydroorotate. (S)-Dihydroorotate + H2O <=> N-Carbamoyl-L-aspartate (R01993, EC 3.5.2.3). Catalysed by carbamoyl-phosphate synthase / aspartate carbamoyltransferase / dihydroorotase: CAD.
- UDP => dUDP. dUDP + Thioredoxin disulfide + H2O <=> Thioredoxin + UDP (R02018, EC 1.17.4.1). Catalysed by ribonucleoside-diphosphate reductase subunit M2: RRM2B (306642418), RRM2 (306643736).
- dTMP => dTDP. ATP + dTMP <=> ADP + dTDP (R02094, EC 2.7.4.9). Catalysed by dTMP kinase: DTYMK (306657553).
- UMP <=> UDP. ATP + UMP <=> ADP + UDP (R00158, EC 2.7.4.14). Catalysed by UMP-CMP kinase: CMPK1 (306670309).
- UMP => Uridine. UMP + H2O <=> Uridine + Orthophosphate (R00963, EC 3.1.3.5). Catalysed by 5'-nucleotidase: NT5C1B (306643698), NT5C1A (306645687), NT5C (306655969), NT5M (306657633), NT5C2 (306659068).
- Uridine => UMP. ATP + Uridine <=> ADP + UMP (R00964, EC 2.7.1.48). Catalysed by uridine kinase: UCK2 (306642293), UCK1 (306644638), UCKL1 (306654248).
- Uridine => UMP. UTP + Uridine <=> UDP + UMP (R00967). Catalysed by uridine kinase: UCK2, UCK1, UCKL1.
- Uridine => UMP. GTP + Uridine <=> GDP + UMP (R00968, EC 2.7.1.48). Catalysed by uridine kinase: UCK2, UCK1, UCKL1.
- Uridine => UMP. ITP + Uridine <=> IDP + UMP (R00970). Catalysed by uridine kinase: UCK2, UCK1, UCKL1.
- Uridine <=> Uracil. Uridine + Orthophosphate <=> Uracil + alpha-D-Ribose 1-phosphate (R01876, EC 2.4.2.3). Catalysed by uridine phosphorylase: UPP2 (306656515), UPP1 (306668120).
- Uridine => UMP. dGTP + Uridine <=> dGDP + UMP (R01880). Catalysed by uridine kinase: UCK2, UCK1, UCKL1.
- Uridine => UMP. dTTP + Uridine <=> dTDP + UMP (R02097). Catalysed by uridine kinase: UCK2, UCK1, UCKL1.
- Uridine => UMP. dCTP + Uridine <=> dCDP + UMP (R02327). Catalysed by uridine kinase: UCK2, UCK1, UCKL1.
- Uridine => UMP. dUTP + Uridine <=> dUDP + UMP (R02332). Catalysed by uridine kinase: UCK2, UCK1, UCKL1.
- UDP => UMP. UDP + H2O <=> UMP + Orthophosphate (R00155, EC 3.6.1.5, 3.6.1.6). Catalysed by apyrase: ENTPD3 (306646940); ectonucleoside triphosphate diphosphohydrolase 5/6: ENTPD6 (306651117), ENTPD5 (306655421).
- dUMP => dUDP. ATP + dUMP <=> ADP + dUDP (R02098, EC 2.7.4.9). Catalysed by dTMP kinase: DTYMK.
- dUMP => Deoxyuridine. dUMP + H2O <=> Deoxyuridine + Orthophosphate (R02102, EC 3.1.3.5, 3.1.3.89). Catalysed by 5'-nucleotidase: NT5C1B, NT5C1A, NT5C, NT5M, NT5C2; 5'-deoxynucleotidase: HDDC2 (306666504).
- Deoxyuridine => dUMP. ATP + Deoxyuridine <=> ADP + dUMP (R02099, EC 2.7.1.21). Catalysed by thymidine kinase: TK2 (306648873), TK1 (306656810).
- Deoxyuridine <=> Uracil. Deoxyuridine + Orthophosphate <=> Uracil + 2-Deoxy-D-ribose 1-phosphate (R02484, EC 2.4.2.3, 2.4.2.4). Catalysed by uridine phosphorylase: UPP2, UPP1; thymidine phosphorylase: TYMP (306662589).
- dTMP => Thymidine. dTMP + H2O <=> Thymidine + Orthophosphate (R01569, EC 3.1.3.5, 3.1.3.89). Catalysed by 5'-nucleotidase: NT5C1B, NT5C1A, NT5C, NT5M, NT5C2; 5'-deoxynucleotidase: HDDC2.
- Thymidine => dTMP. ATP + Thymidine <=> ADP + dTMP (R01567, EC 2.7.1.21). Catalysed by thymidine kinase: TK2, TK1.
- Thymidine <=> Thymine + 2-Deoxy-D-ribose 1-phosphate. Thymidine + Orthophosphate <=> Thymine + 2-Deoxy-D-ribose 1-phosphate (R01570, EC 2.4.2.4). Catalysed by thymidine phosphorylase: TYMP.
- dTDP => dTMP. dTDP + H2O <=> dTMP + Orthophosphate (R02092, EC 3.6.1.5). Catalysed by apyrase: ENTPD3.
- dTTP => dTDP. dTTP + H2O <=> dTDP + Orthophosphate (R02095, EC 3.6.1.5). Catalysed by apyrase: ENTPD3.
- dTTP => dTMP. dTTP + H2O <=> dTMP + Diphosphate (R11323, EC 3.6.1.9). Catalysed by ectonucleotide pyrophosphatase/phosphodiesterase family member 1/3: ENPP1 (306666217), ENPP3 (306666237).
- UTP => UDP. UTP + H2O <=> UDP + Orthophosphate (R00159, EC 3.6.1.5). Catalysed by apyrase: ENTPD3.
- UTP => UMP. UTP + H2O <=> UMP + Diphosphate (R00662, EC 3.6.1.9). Catalysed by ectonucleotide pyrophosphatase/phosphodiesterase family member 1/3: ENPP1, ENPP3.
- CTP => CMP. CTP + H2O <=> CMP + Diphosphate (R00515, EC 3.6.1.9). Catalysed by ectonucleotide pyrophosphatase/phosphodiesterase family member 1/3: ENPP1, ENPP3.
- Cytidine => CMP. ATP + Cytidine <=> ADP + CMP (R00513, EC 2.7.1.48). Catalysed by uridine kinase: UCK2, UCK1, UCKL1.
- CMP => Cytidine. CMP + H2O <=> Cytidine + Orthophosphate (R00511, EC 3.1.3.5). Catalysed by 5'-nucleotidase: NT5C1B, NT5C1A, NT5C, NT5M, NT5C2.
- Cytidine => CMP. UTP + Cytidine <=> UDP + CMP (R00516). Catalysed by uridine kinase: UCK2, UCK1, UCKL1.
- CMP <=> CDP. ATP + CMP <=> ADP + CDP (R00512, EC 2.7.4.14). Catalysed by UMP-CMP kinase: CMPK1.
- CDP => CMP. CDP + H2O <=> CMP + Orthophosphate (R00514, EC 3.6.1.5). Catalysed by apyrase: ENTPD3.
- CDP => dCDP. dCDP + Thioredoxin disulfide + H2O <=> Thioredoxin + CDP (R02024, EC 1.17.4.1). Catalysed by ribonucleoside-diphosphate reductase subunit M2: RRM2B, RRM2.
- dCMP => Deoxycytidine. dCMP + H2O <=> Deoxycytidine + Orthophosphate (R01664, EC 3.1.3.5, 3.1.3.89). Catalysed by 5'-nucleotidase: NT5C1B, NT5C1A, NT5C, NT5M, NT5C2; 5'-deoxynucleotidase: HDDC2.
- Deoxycytidine => dCMP. ATP + Deoxycytidine <=> ADP + dCMP (R01666, EC 2.7.1.74). Catalysed by deoxycitidine/deoxyadenosine/deoxyguanosine kinase: DCK (306669885).
- dCMP <=> dCDP. ATP + dCMP <=> ADP + dCDP (R01665, EC 2.7.4.14). Catalysed by UMP-CMP kinase: CMPK1.
- Cytidine => CMP. GTP + Cytidine <=> GDP + CMP (R00517, EC 2.7.1.48). Catalysed by uridine kinase: UCK2, UCK1, UCKL1.
- Cytidine => CMP. dATP + Cytidine <=> dADP + CMP (R01548). Catalysed by uridine kinase: UCK2, UCK1, UCKL1.
- Cytidine => CMP. dGTP + Cytidine <=> dGDP + CMP (R02091). Catalysed by uridine kinase: UCK2, UCK1, UCKL1.
- Cytidine => CMP. dCTP + Cytidine <=> dCDP + CMP (R02371). Catalysed by uridine kinase: UCK2, UCK1, UCKL1.
- Cytidine => CMP. dUTP + Cytidine <=> dUDP + CMP (R02372). Catalysed by uridine kinase: UCK2, UCK1, UCKL1.
- CTP => CDP. CTP + H2O <=> CDP + Orthophosphate (R00569, EC 3.6.1.5). Catalysed by apyrase: ENTPD3.

The pathway described above: Pyrimidine metabolism - Sciurus vulgaris (Eurasian red squirrel)
KEGG pathway svul00240
Class: Metabolism > Nucleotide metabolism
